Cutin, suberine and wax biosynthesis - Mycolicibacterium fortuitum
KEGG pathway mft00073
Organism: Mycolicibacterium fortuitum (Prokaryotes > Bacteria > Actinomycetota > Mycolicibacterium)
Genes are placed on KEGG's reference pathway by orthology. The organism may not use every step.
Class: Metabolism > Lipid metabolism

Reactions
* Long-chain acyl-CoA + Primary alcohol => Wax ester. Long-chain acyl-CoA + Long-chain alcohol <=> CoA + Wax ester (R13459, EC 2.3.1.75). Catalysed by wax synthase / diacylglycerol O-acyltransferase: XA26_02590, XA26_06540, XA26_18980, XA26_26600, XA26_37630, XA26_40590, XA26_45520, XA26_57080.
* Long-chain acyl-CoA => Long-chain alcohol. Long-chain acyl-CoA + 2 NADPH + 2 H+ <=> Long-chain alcohol + 2 NADP+ + CoA (R10104, EC 1.2.1.84). Catalysed by alcohol-forming fatty acyl-CoA reductase: XA26_16480.
